Organism: Moraxella pluranimalium. Proteins placed by automatic annotation (unreviewed entries).

Sub-pathway: glycine from L-serine
Step 1 of 1: glycine hydroxymethyltransferase (EC 2.1.2.1). Genes: glyA (B0680_00140, A0A1T0CX00)
  (6R)-5,10-methylene-5,6,7,8-tetrahydrofolate + glycine + H2O = (6S)-5,6,7,8-tetrahydrofolate + L-serine [RHEA:15481]

Pathway: glycine biosynthesis (amino-acid biosynthesis) in Moraxella pluranimalium.
